Tricarboxylic acid cycle in Clostridium chromiireducens

Class: Carbohydrate metabolism. Proteins placed by automatic annotation (unreviewed entries).

Sub-pathway: isocitrate from oxaloacetate
Step 1 of 2: citrate synthase (unknown stereospecificity) (EC 2.3.3.16); citrate (Si)-synthase (EC 2.3.3.1). Genes: gltA (CLCHR_19350, A0A1V4IRJ3)
  oxaloacetate + acetyl-CoA + H2O = citrate + CoA + H(+) [RHEA:16845]

Not placed at a step:
Other members. Genes: hacA (CLCHR_09860, A0A1V4IY38)
